Pathway: Teichoic acid biosynthesis - Corynebacterium afermentans subsp. lipophilum
KEGG pathway cafe00552
Organism: Corynebacterium afermentans subsp. lipophilum (Prokaryotes > Bacteria > Actinomycetota > Corynebacterium)
Derived from the reference map by orthology, which does not show that the pathway is active here.
Class: Metabolism > Glycan biosynthesis and metabolism

[Reactions]
di-trans,poly-cis-Undecaprenyl diphosphate => di-trans,poly-cis-Undecaprenyl phosphate. di-trans,poly-cis-Undecaprenyl diphosphate + H2O <=> di-trans,poly-cis-Undecaprenyl phosphate + Orthophosphate (R05627, EC 3.6.1.27). Catalysed by undecaprenyl-diphosphatase: uppP (CAFEL_05710).
UDP-N-acetyl-D-glucosamine + di-trans,poly-cis-Undecaprenyl phosphate => N-Acetyl-alpha-D-glucosaminyl-diphospho-ditrans,octacis-undecaprenol. UDP-N-acetyl-D-glucosamine + di-trans,poly-cis-Undecaprenyl phosphate <=> N-Acetyl-alpha-D-glucosaminyl-diphospho-ditrans,octacis-undecaprenol + UMP (R12859, EC 2.7.8.33). Catalysed by UDP-GlcNAc:undecaprenyl-phosphate/decaprenyl-phosphate GlcNAc-1-phosphate transferase: wecA (CAFEL_04585).
